# RNA biosynthesis > RNA polymerase II-dependent transcription > transcription co-activation > MEDIATOR complex > head module > component MED19

Organism: Brassica napus
Source: MapMan bin assignment (PLAZA 5.0)

Genes assigned to this bin (7):
- A01p32510
- A03p05470
- A10p20230
- A10p25570
- C03p06380
- C09p56820
- C09p64660

Identifier: 15.3.4.4.1.6
Parent bin: RNA biosynthesis > RNA polymerase II-dependent transcription > transcription co-activation > MEDIATOR complex > head module
